# Nutrient uptake > metal homeostasis > iron > regulation

Organism: Spirodela polyrhiza
Source: MapMan bin assignment (PLAZA 5.0)

Nutrient uptake > metal homeostasis > iron > regulation > iron-binding sensor (HRZ/BRUTUS) (1):
Spipo18G0036700

Nutrient uptake > metal homeostasis > iron > regulation > signal transduction factor (PRI1) (5):
- Spipo11G0049000
- Spipo14G0053900
- Spipo14G0054200
- Spipo16G0029700
- Spipo22G0040700

Nutrient uptake > metal homeostasis > iron > regulation > IRT1-ubiquitin ligase (IDF1) (1):
- Spipo5G0008800

Nutrient uptake > metal homeostasis > iron > regulation > iron homeostasis regulator (POPEYE) (3):
- Spipo15G0001700
- Spipo16G0020500
- Spipo2G0038500

Nutrient uptake > metal homeostasis > iron > regulation > iron uptake regulator (FIT) (2):
- Spipo13G0027100
- Spipo13G0027200

Nutrient uptake > metal homeostasis > iron > regulation > bHLH-Ib-class iron/copper homeostasis regulator (1):
Spipo17G0016400

Nutrient uptake > metal homeostasis > iron > regulation > bHLH-IVa-class iron homeostasis regulator (2):
Spipo0G0154500, Spipo2G0107000

Identifier: 25.4.2.1
Parent bin: Nutrient uptake > metal homeostasis > iron
Child terms with annotated genes: Nutrient uptake > metal homeostasis > iron > regulation > iron-binding sensor (HRZ/BRUTUS) (1); Nutrient uptake > metal homeostasis > iron > regulation > signal transduction factor (PRI1) (5); Nutrient uptake > metal homeostasis > iron > regulation > IRT1-ubiquitin ligase (IDF1) (1); Nutrient uptake > metal homeostasis > iron > regulation > iron homeostasis regulator (POPEYE) (3); Nutrient uptake > metal homeostasis > iron > regulation > iron uptake regulator (FIT) (2); Nutrient uptake > metal homeostasis > iron > regulation > bHLH-Ib-class iron/copper homeostasis regulator (1); Nutrient uptake > metal homeostasis > iron > regulation > bHLH-IVa-class iron homeostasis regulator (2)
